Pathway: Streptomycin biosynthesis - Chondrinema litorale
KEGG pathway clit00521
Organism: Chondrinema litorale (Prokaryotes > Bacteria > Bacteroidota > Chondrinema)
Genes are placed on KEGG's reference pathway by orthology. The organism may not use every step.
Class: Metabolism > Biosynthesis of other secondary metabolites

dTDP-L-Rha biosynthesis, Glc-1P => dTDP-L-Rha (module M00793, complete in this genome)
1) D-Glucose 1-phosphate => dTDP-glucose. dTTP + D-Glucose 1-phosphate <=> Diphosphate + dTDP-glucose (R02328, EC 2.7.7.24). Catalysed by glucose-1-phosphate thymidylyltransferase: OQ292_00725, OQ292_10785, rfbA (OQ292_19380).
2) dTDP-glucose => dTDP-4-oxo-6-deoxy-D-glucose. dTDP-glucose <=> dTDP-4-oxo-6-deoxy-D-glucose + H2O (R06513, EC 4.2.1.46). Catalysed by dTDP-glucose 4,6-dehydratase: OQ292_05975, rfbB (OQ292_40280).
3) dTDP-4-oxo-6-deoxy-D-glucose <=> dTDP-4-dehydro-beta-L-rhamnose (R06514, EC 5.1.3.13). Catalysed by dTDP-4-dehydrorhamnose 3,5-epimerase: rfbC (OQ292_12215), rfbC (OQ292_40270).
4) dTDP-4-dehydro-beta-L-rhamnose => dTDP-L-rhamnose. dTDP-L-rhamnose + NADP+ <=> dTDP-4-dehydro-beta-L-rhamnose + NADPH + H+ (R02777, EC 1.1.1.133). Catalysed by dTDP-4-dehydrorhamnose reductase: rfbD (OQ292_40275).

Further reactions
1D-myo-Inositol 3-phosphate => myo-Inositol. 1D-myo-Inositol 3-phosphate + H2O <=> myo-Inositol + Orthophosphate (R01187, EC 3.1.3.25). Catalysed by myo-inositol-1(or 4)-monophosphatase: OQ292_05830, OQ292_08265.
D-Glucose => D-Glucose 6-phosphate. ATP + D-Glucose <=> ADP + D-Glucose 6-phosphate (R00299, EC 2.7.1.2). Catalysed by glucokinase: OQ292_06755, OQ292_07875, OQ292_35080.

Modules complete in this genome
dTDP-L-Rha biosynthesis, Glc-1P => dTDP-L-Rha (M00793)
